Galactose metabolism - Corynebacterium geronticis
KEGG pathway cgk00052
Organism: Corynebacterium geronticis (Prokaryotes > Bacteria > Actinomycetota > Corynebacterium)
Genes are placed on KEGG's reference pathway by orthology. The organism may not use every step.
Class: Metabolism > Carbohydrate metabolism

Galactose degradation, Leloir pathway, galactose => alpha-D-glucose-1P (module M00632, complete in this genome)
1. D-Galactose <=> alpha-D-Galactose (R10619, EC 5.1.3.3). Catalysed by aldose 1-epimerase: galM (CGERO_04360).
2. alpha-D-Galactose => alpha-D-Galactose 1-phosphate. ATP + alpha-D-Galactose <=> ADP + alpha-D-Galactose 1-phosphate (R01092, EC 2.7.1.6). Catalysed by galactokinase: galK (CGERO_04380), CGERO_07710.
3. alpha-D-Galactose 1-phosphate + UDP-glucose <=> UDP-alpha-D-galactose + D-Glucose 1-phosphate. UDP-glucose + alpha-D-Galactose 1-phosphate <=> D-Glucose 1-phosphate + UDP-alpha-D-galactose (R00955, EC 2.7.7.12). Catalysed by UDPglucose--hexose-1-phosphate uridylyltransferase: galT (CGERO_04375).
4. UDP-alpha-D-galactose <=> UDP-glucose. UDP-glucose <=> UDP-alpha-D-galactose (R00291, EC 5.1.3.2). Catalysed by UDP-glucose 4-epimerase: galE (CGERO_06415).

Further reactions
- UDP-alpha-D-galactose <=> UDP-alpha-D-galactofuranose (R00505, EC 5.4.99.9). Catalysed by UDP-galactopyranose mutase: glf (CGERO_00890).
- D-Tagatose 6-phosphate <=> D-Tagatose 1,6-bisphosphate. D-Tagatose 6-phosphate + ATP <=> D-Tagatose 1,6-bisphosphate + ADP (R03236, EC 2.7.1.11). Catalysed by ATP-dependent phosphofructokinase / diphosphate-dependent phosphofructokinase: pfkA (CGERO_04790).
- alpha-D-Glucose <=> alpha-D-Glucose 6-phosphate. ATP + alpha-D-Glucose <=> ADP + alpha-D-Glucose 6-phosphate (R01786, EC 2.7.1.2). Catalysed by glucokinase: glkA (CGERO_07450), nagK (CGERO_09000).
- Sucrose => D-Glucose + D-Fructose. Sucrose + H2O <=> D-Fructose + D-Glucose (R00801, EC 3.2.1.26). Catalysed by beta-fructofuranosidase: bfrA (CGERO_04225).
- Raffinose => Melibiose. Raffinose + H2O <=> Melibiose + D-Fructose (R02410, EC 3.2.1.26). Catalysed by beta-fructofuranosidase: bfrA.
- Stachyose => D-Gal alpha 1->6D-Gal alpha 1->6D-Glucose. Stachyose + H2O <=> D-Gal alpha 1->6D-Gal alpha 1->6D-Glucose + D-Fructose (R03635, EC 3.2.1.26). Catalysed by beta-fructofuranosidase: bfrA.
- D-Glucose 1-phosphate <=> UDP-glucose. UTP + D-Glucose 1-phosphate <=> Diphosphate + UDP-glucose (R00289, EC 2.7.7.9). Catalysed by UTP--glucose-1-phosphate uridylyltransferase: gtaB (CGERO_03550).
- D-Glucose 1-phosphate <=> alpha-D-Glucose 6-phosphate (R00959, EC 5.4.2.2). Catalysed by phosphoglucomutase: pgm (CGERO_02215).

Modules complete in this genome
- Galactose degradation, Leloir pathway, galactose => alpha-D-glucose-1P (M00632)
- UDP-Gal biosynthesis, Gal => UDP-Gal (M00554)
- UDP-Galf biosynthesis, UDP-Glc => UDP-Galf (M01004)
